One subsystem of EMBL GEMs Herbiconiux solani NBRC 106740, a genome-scale metabolic model of Herbiconiux solani NBRC 106740: 4 reactions and 2 genes.
The model file names no subsystems; reactions are grouped by the subsystem or pathway that their identifiers have in BiGG, VMH, KEGG or MetaCyc, so a group may be only a fragment of its pathway.

1. Galactose 1 phosphate uridylyltransferase, EC 2.7.7.64
   Alpha-D-Galactose 1-phosphate + H+ + UTP <=> Diphosphate + UDPgalactose  (cytosol)
   Genes: WP_066043470.1

2. Raffinose galactohydrolase, EC 3.2.1.22
   H2O + Raffinose => D-Galactose + Sucrose  (cytosol)
   Genes: WP_066039413.1

3. Beta-glucuronidase (tryptophanyl)
   H2O + Tryptophanyl-beta-D-glucuronide => D-Glucuronate + H+ + L-Tryptophan  (cytosol)

4. Glucuronosyltransferase (tryptophanyl)
   L-Tryptophan + UDP-D-glucuronate <=> UDP + Tryptophanyl-beta-D-glucuronide  (cytosol)

Subsystem: Galactose metabolism